# Solute transport > carrier-mediated transport > nucleoside transporter (ENT)

Organism: Chenopodium quinoa
Source: MapMan bin assignment (MapMan store resource 546)

Genes assigned to this bin (12):
- aur62013501-ra
- aur62014021-ra
- aur62005369-ra
- aur62013341-ra
- aur62014023-ra
- aur62014022-ra
- aur62012510-ra
- aur62011147-ra
- aur62005370-ra
- aur62012509-ra
- aur62014689-ra
- aur62012507-ra

Identifier: 24.2.16
Parent bin: Solute transport > carrier-mediated transport
